Organism: Trifolium pratense
Source: MapMan bin assignment (PLAZA 5.0)

Genes assigned to this bin (146):
TPR.G35356 TPR.G37726 TPR.G15056 TPR.G29039 TPR.G2918 TPR.G7397 TPR.G27685 TPR.G18940 TPR.G25384 TPR.G11806 TPR.G19992 TPR.G34320 TPR.G4346 TPR.G16312 TPR.G19261 TPR.G1185 TPR.G13374 TPR.G31912 TPR.G5640 TPR.G5248 TPR.G19666 TPR.G19645 TPR.G35477 TPR.G21181 TPR.G15589
TPR.G1208 TPR.G32481 TPR.G24799 TPR.G30610 TPR.G4259 TPR.G5582 TPR.G29560 TPR.G19991 TPR.G16452 TPR.G18793 TPR.G10166 TPR.G31910 TPR.G18668 TPR.G22252 TPR.G19257 TPR.G22257 TPR.G36121 TPR.G39605 TPR.G27683 TPR.G21162 TPR.G3190 TPR.G26743 TPR.G8834 TPR.G6566 TPR.G2752
TPR.G5634 TPR.G34723 TPR.G10160 TPR.G20786 TPR.G21428 TPR.G1171 TPR.G25387 TPR.G5635 TPR.G35457 TPR.G31904 TPR.G37351 TPR.G35357 TPR.G10163 TPR.G22259 TPR.G10153 TPR.G31911 TPR.G11383 TPR.G34990 TPR.G9842 TPR.G36434 TPR.G31908 TPR.G2768 TPR.G26721 TPR.G30604 TPR.G29041
TPR.G30783 TPR.G22186 TPR.G15582 TPR.G2743 TPR.G4416 TPR.G20787 TPR.G9355 TPR.G1228 TPR.G35456 TPR.G2237 TPR.G4272 TPR.G30616 TPR.G30640 TPR.G22253 TPR.G17902 TPR.G23238 TPR.G5624 TPR.G2720 TPR.G18796 TPR.G21871 TPR.G13273 TPR.G23508 TPR.G18333 TPR.G2732 TPR.G10817
TPR.G35472 TPR.G25388 TPR.G1150 TPR.G26008 TPR.G24597 TPR.G29118 TPR.G30606 TPR.G1204 TPR.G17894 TPR.G1230 TPR.G17881 TPR.G3745 TPR.G32499 TPR.G6207 TPR.G4315 TPR.G22255 TPR.G20579 TPR.G36376 TPR.G24684 TPR.G30599 TPR.G30611 TPR.G24598 TPR.G30444 TPR.G39762 TPR.G18459
TPR.G5234 TPR.G32512 TPR.G10170 TPR.G16434 TPR.G18433 TPR.G21688 TPR.G6261 TPR.G1212 TPR.G22260 TPR.G2916 TPR.G32486 TPR.G39562 TPR.G4325 TPR.G21924 TPR.G27173 TPR.G26739 TPR.G4302 TPR.G5187 TPR.G30274 TPR.G10154 TPR.G35481

MapMan bin: External stimuli response > pathogen > effector-triggered immunity (ETI) network > TNL-mediated effector-triggered immunity > effector receptor (NLR)
Identifier: 26.9.2.1.1
Parent bin: External stimuli response > pathogen > effector-triggered immunity (ETI) network > TNL-mediated effector-triggered immunity
